Organism: Vitis vinifera
Source: GrapeCyc enzyme list, placed on PMN pathways by enzyme name (computationally predicted pathway/genome database)

Reactions in order:
1. UDP + a reduced thioredoxin => dUDP + an oxidized thioredoxin + H2O (EC 1.17.4.1)
   enzyme: ribonucleoside-diphosphate reductase, encoded by Vitvi07g01875, Vitvi07g02696, Vitvi07g04743, Vitvi00g04008, Vitvi05g00412, Vitvi06g04249, Vitvi06g04250, Vitvi14g01542
2. ATP + dUDP => ADP + dUTP (EC 2.7.4.6)
   no enzyme is linked to this step in the database
3. dUTP + H2O => H+ + dUMP + diphosphate (EC 3.6.1.23, 3.6.1.9)
   enzyme: dUTP diphosphatase, encoded by Vitvi18g04226, Vitvi02g04139, Vitvi06g01166
4. a 5,10-methylenetetrahydrofolate + dUMP => dTMP + a 7,8-dihydrofolate (EC 2.1.1.45)
   enzyme: thymidylate synthase, encoded by Vitvi18g00996, Vitvi18g01393, Vitvi03g04109, Vitvi18g04481, Vitvi18g04664, Vitvi02g01084, Vitvi05g00195, Vitvi02g04221
5. ATP + dTMP => ADP + dTDP (EC 2.7.4.12, 2.7.4.13, 2.7.4.9)
   enzyme: dTMP kinase, encoded by Vitvi06g01260, Vitvi14g01593
6. ATP + dTDP => ADP + dTTP (EC 2.7.4.6)
   no enzyme is linked to this step in the database
7. H2O + CTP => H+ + phosphate + CDP (EC 3.6.1.15)
   no enzyme is linked to this step in the database
8. CDP + a reduced thioredoxin => dCDP + an oxidized thioredoxin + H2O (EC 1.17.4.1)
   enzyme: ribonucleoside-diphosphate reductase, encoded by Vitvi07g01875, Vitvi07g02696, Vitvi07g04743, Vitvi00g04008, Vitvi05g00412, Vitvi06g04249, Vitvi06g04250, Vitvi14g01542
9. ATP + dCDP => ADP + dCTP (EC 2.7.4.6)
   no enzyme is linked to this step in the database

Genes (21): Vitvi07g01875, Vitvi07g02696, Vitvi07g04743, Vitvi00g04008, Vitvi05g00412, Vitvi06g04249, Vitvi06g04250, Vitvi14g01542, Vitvi18g04226, Vitvi02g04139, Vitvi06g01166, Vitvi18g00996, Vitvi18g01393, Vitvi03g04109, Vitvi18g04481, Vitvi18g04664, Vitvi02g01084, Vitvi05g00195, Vitvi02g04221, Vitvi06g01260, Vitvi14g01593

This is the pathway pyrimidine deoxyribonucleotides de novo biosynthesis I

Identifier: PWY-7184
Pathway class: Metabolic Clusters; Pyrimidine Deoxyribonucleotide De Novo Biosynthesis
Part of: superpathway of pyrimidine deoxyribonucleotides de novo biosynthesis; superpathway of pyrimidine deoxyribonucleotides de novo biosynthesis (E. coli)
Evidence in the reference record: experimental

Summary (from the reference record of this pathway):
General Background Pyrimidine and purine nucleoside triphosphates are the activated precursors of DNA and RNA. The pyrimidine deoxyribonucleoside triphosphates dCTP and dTTP are incorporated into DNA while the ribonucleoside triphosphates CTP and UTP are incorporated into RNA. In addition, their diphosphates form activated derivatives of other molecules, such as UDP-α-D-glucose, CMP-3-deoxy-β-D-manno-octulosonate and dTDP-α-D-fucopyranose, for use in biosynthesis of polysaccharides, glycoproteins and phospholipids [PMID 9576794, 12369616, 16024685, 16669783]. In addition to de novo biosynthesis, salvage pathways reutilize exogenous free bases and nucleosides and some of the resulting pyrimidine nucleotides can enter the de novo biosynthesis pathways (see pyrimidine ribonucleosides salvage I, pyrimidine nucleobases salvage I and pyrimidine deoxyribonucleosides salvage). The de novo biosynthetic pathways consume relatively large amounts of high energy phosphate and reducing power, and thus organisms prefer to use salvage pathways when possible. However, the de novo biosynthetic pathways are necessary when exogenous precursors are limiting. In order to conserve resources, the de novo pathways are regulated both by allosteric enzymes and at the gene expression level. These essential, evolutionarily conserved biosynthetic and salvage pathways are found in both prokaryotes and eukaryotes. About This Pathway The pathway shown here illustrates the most common route in which pyrimidine ribonucleotides (CDP and UDP) are converted to their corresponding deoxyribonucleotides, and the DNA-specific thymine deoxyribonucleoside triphosphate dTTP is formed. It is found in archaea, bacteria, fungi, plants and animals. Deoxyribonucleotides are synthesized by reduction of ribonucleotides at the C2' position, which in this pathway is catalyzed by the rate-limiting enzyme EC 1.17.4.1, ribonucleoside-diphosphate reductase. Since this enzyme, which plays a central role in DNA replication and repair, can only perform the reduction of nucleoside-diphosphates, the conversion of the product of de novo biosynthesis, UMP, to a deoxyuridine form requires phosphorylation to UDP followed by reduction to dUDP. Likewise, reduction of the first cytidine-nucleotide that is formed de novo, CTP, to a deoxycytidine form requires dephosphorylation to CDP followed by reduction to dCDP. Formation of the DNA-specific end product dTTP requires reductive methylation of dUMP to dTMP by 5,10-methylenetetrahydropteroyl mono-L-glutamate catalyzed by thymidylate synthase, EC 2.1.1.45 (some organisms have an alternative enzyme, as described in pyrimidine deoxyribonucleotides de novo biosynthesis III). The enzyme only accepts the mono-phosphorylated form dUMP. Thus, the first deoxyuridine nucleotide that is formed, dUDP, needs to be converted to the monophosphate form before it can be reduced/methylated. This is achieved in two steps - phosphorylation to dUTP, followed by the removal of a diphosphate group, resulting in dUMP. Once dTMP is formed, two phosphorylations follow to form dTTP. The first step is catalyzed by the highly specific thymidylate kinase, while the second step is catalyzed by the broad substrate range enzyme nucleoside diphosphate kinase. In organisms that contain the enzyme dCTP deaminase (EC 3.5.4.13"), a second route forms dUMP from dCDP (see pyrimidine deoxyribonucleotides de novo biosynthesis II).
